Organism: Triticum turgidum
Source: MapMan bin assignment (PLAZA 5.0)

Genes assigned to this bin (2):
- TRITD6Bv1G130900
- TRITD6Av1G148810

MapMan bin: Protein biosynthesis > ribosome biogenesis > small ribosomal subunit (SSU) > SSU proteome > component RPS11
Identifier: 17.1.3.1.12
Parent bin: Protein biosynthesis > ribosome biogenesis > small ribosomal subunit (SSU) > SSU proteome
